One subsystem of EMBL GEMs Hyphomonas oceanitis SCH89, a genome-scale metabolic model of Hyphomonas oceanitis SCH89: 3 reactions and 2 genes.
The model file names no subsystems; reactions are grouped by the subsystem or pathway that their identifiers have in BiGG, VMH, KEGG or MetaCyc, so a group may be only a fragment of its pathway.

1. Fatty acid  CoA ligase  hexadecanoate, EC 6.2.1.3
   ATP + CoA + Hexadecanoate (n-C16:0) => AMP + Palmitoyl-CoA (n-C16:0CoA) + Diphosphate  (cytosol)
   Genes: WP_035535928.1 or WP_035541301.1

2. Fatty acid  CoA ligase  hexadecenoate
   ATP + CoA + Hexadecenoate (n-C16:1) => AMP + Hexadecenoyl-CoA (n-C16:1CoA) + Diphosphate  (cytosol)
   Genes: WP_035535928.1 or WP_035541301.1

3. Fatty acid  CoA ligase  octadecenoate
   ATP + CoA + Octadecenoate (n-C18:1) => AMP + Octadecenoyl-CoA (n-C18:1CoA) + Diphosphate  (cytosol)
   Genes: WP_035535928.1 or WP_035541301.1

Subsystem: Fatty acid activation